Organism: Bacillus subtilis sub subtilis 168, genome GCF_000009045.1 (Bacilli); 3 of 7 orthologous groups of one pathway present.

- Dut, dUTP pyrophosphatase (dUTPase) (COG0756; EC 3.6.1.23): BSU_17660 (NP_389649.1, 144 aa), BSU_20020 (NP_389883.1, 142 aa)
  dUTP + H2O = dUMP + diphosphate + H(+)
- ThyA, Thymidylate synthase (COG0207; EC 2.1.1.45): BSU_17680 (NP_389651.1, 279 aa), BSU_21820 (NP_390065.1, 264 aa)
  dUMP + (6R)-5,10-methylene-5,6,7,8-tetrahydrofolate = 7,8-dihydrofolate + dTMP
- Tmk, Thymidylate kinase (COG0125; EC 2.7.4.9): BSU_00280 (NP_387909.2, 212 aa), BSU_20280 (NP_389910.1, 165 aa)
  dTMP + ATP = dTDP + ADP
Not found in this genome: NrdD (COG1328), Dcd (COG0717), Dut2 (COG4508), ThyX (COG1351)

Pathway or system: Thymidylate biosynthesis.
